Guanine degradation in Leucopsar rothschildi

Class: Purine metabolism. Proteins placed by automatic annotation (unreviewed entries).

Sub-pathway: xanthine from guanine
Step 1 of 1: guanine deaminase (EC 3.5.4.3). Genes: Gda (LEUROT_R14274, A0A7K8E665)
  guanine + H2O + H(+) = xanthine + NH4(+) [RHEA:14665]
